# Fructose and mannose metabolism - Thalassolituus hydrocarboniclasticus
KEGG pathway twan00051
Organism: Thalassolituus hydrocarboniclasticus (Prokaryotes > Bacteria > other Gammaproteobacteria > Thalassolituus)
Derived from the reference map by orthology, which does not show that the pathway is active here.
Only part of this genome's gene assignments is listed here.
Class: Metabolism > Carbohydrate metabolism

[Reactions]
D-Fructose 1,6-bisphosphate <=> D-Glyceraldehyde 3-phosphate. D-Fructose 1,6-bisphosphate <=> Glycerone phosphate + D-Glyceraldehyde 3-phosphate (R01068, EC 4.1.2.13). Catalysed by fructose-bisphosphate aldolase, class II: fba (HUF19_02810).
D-Fructose 1-phosphate <=> Glycerone phosphate + D-Glyceraldehyde (R02568, EC 4.1.2.13). Catalysed by fructose-bisphosphate aldolase, class II: fba.
